NAD(+) biosynthesis in Devosia soli

Class: Cofactor biosynthesis. Proteins placed by automatic annotation (unreviewed entries).

Sub-pathway: nicotinate D-ribonucleotide from nicotinate
Step 1 of 1: nicotinate phosphoribosyltransferase (EC 6.3.4.21). Genes: pncB (VW35_09395, A0A0F5L8P1)
  5-phospho-alpha-D-ribose 1-diphosphate + nicotinate + ATP + H2O = nicotinate beta-D-ribonucleotide + ADP + phosphate + diphosphate [RHEA:36163]

Sub-pathway: deamido-NAD(+) from nicotinate D-ribonucleotide
Step 1 of 1: nicotinate-nucleotide adenylyltransferase (EC 2.7.7.18). Genes: nadD (VW35_10760, A0A0F5L9A9)
  nicotinate beta-D-ribonucleotide + ATP + H(+) = deamido-NAD(+) + diphosphate [RHEA:22860]

Sub-pathway: NAD(+) from deamido-NAD(+) (L-Gln route)
Step 1 of 1: NAD(+) synthase (glutamine-hydrolyzing) (EC 6.3.5.1). Genes: nadE (VW35_03740, A0A0F5LG17)
  deamido-NAD(+) + L-glutamine + ATP + H2O = L-glutamate + AMP + diphosphate + NAD(+) + H(+) [RHEA:24384]

Sub-pathway: NAD(+) from deamido-NAD(+) (ammonia route)
Step 1 of 1: NAD(+) synthase (EC 6.3.1.5). Genes: nadE (VW35_16155, A0A0F5L3X9)
  deamido-NAD(+) + NH4(+) + ATP = AMP + diphosphate + NAD(+) + H(+) [RHEA:21188]
